# Protein biosynthesis > ribosome biogenesis > large ribosomal subunit (LSU) > LSU proteome > component RPL31

Organism: Lotus japonicus
Source: MapMan bin assignment (PLAZA 5.0)

Genes assigned to this bin (2):
- Lj4g0006730
- Lj4g0014929

Identifier: 17.1.2.1.32
Parent bin: Protein biosynthesis > ribosome biogenesis > large ribosomal subunit (LSU) > LSU proteome
